Inositol phosphate metabolism - Rhizobium indicum
KEGG pathway rii00562
Organism: Rhizobium indicum (Prokaryotes > Bacteria > Alphaproteobacteria > Rhizobium)
Derived from the reference map by orthology, which does not show that the pathway is active here.
Class: Metabolism > Carbohydrate metabolism

Reactions:
- 1D-myo-Inositol 3-phosphate => myo-Inositol. 1D-myo-Inositol 3-phosphate + H2O <=> myo-Inositol + Orthophosphate (R01187, EC 3.1.3.25). Catalysed by myo-inositol-1(or 4)-monophosphatase: FFM53_008660, FFM53_017080, FFM53_033860, FFM53_034055.
- Inositol 1-phosphate => myo-Inositol. Inositol 1-phosphate + H2O <=> myo-Inositol + Orthophosphate (R01185, EC 3.1.3.25). Catalysed by myo-inositol-1(or 4)-monophosphatase: FFM53_008660, FFM53_017080, FFM53_033860, FFM53_034055.
- myo-Inositol <=> 2,4,6/3,5-Pentahydroxycyclohexanone. myo-Inositol + NAD+ <=> 2,4,6/3,5-Pentahydroxycyclohexanone + NADH + H+ (R01183, EC 1.1.1.18). Catalysed by myo-inositol 2-dehydrogenase / D-chiro-inositol 1-dehydrogenase: FFM53_008925, iolG (FFM53_018975), FFM53_032405.
- 2,4,6/3,5-Pentahydroxycyclohexanone <=> 3D-3,5/4-Trihydroxycyclohexane-1,2-dione. 2,4,6/3,5-Pentahydroxycyclohexanone <=> 3D-3,5/4-Trihydroxycyclohexane-1,2-dione + H2O (R02782, EC 4.2.1.44). Catalysed by inosose dehydratase: iolE (FFM53_005555), FFM53_005965, iolE (FFM53_008895), iolE (FFM53_032390).
- 3D-3,5/4-Trihydroxycyclohexane-1,2-dione => 5-Deoxy-D-glucuronate. 3D-3,5/4-Trihydroxycyclohexane-1,2-dione + H2O <=> 5-Deoxy-D-glucuronate (R08603, EC 3.7.1.22). Catalysed by 3D-(3,5/4)-trihydroxycyclohexane-1,2-dione acylhydrolase (decyclizing): iolD (FFM53_005550), iolD (FFM53_036045).
- 5-Deoxy-D-glucuronate <=> 2-Deoxy-5-keto-D-gluconic acid (R08503, EC 5.3.1.30). Catalysed by 5-deoxy-glucuronate isomerase: iolB (FFM53_005560), FFM53_035340.
- 2-Deoxy-5-keto-D-gluconic acid => 2-Deoxy-5-keto-D-gluconic acid 6-phosphate. 2-Deoxy-5-keto-D-gluconic acid + ATP <=> 2-Deoxy-5-keto-D-gluconic acid 6-phosphate + ADP (R05661, EC 2.7.1.92). Catalysed by 5-dehydro-2-deoxygluconokinase: iolC (FFM53_005545), iolC (FFM53_036050).
- 3-Oxopropanoate => Acetyl-CoA. 3-Oxopropanoate + CoA + NAD+ <=> Acetyl-CoA + CO2 + NADH + H+ (R00705, EC 1.2.1.18, 1.2.1.27). Catalysed by malonate-semialdehyde dehydrogenase (acetylating) / methylmalonate-semialdehyde dehydrogenase: FFM53_009210.
- 3-Oxopropanoate => Acetyl-CoA. 3-Oxopropanoate + CoA + NADP+ <=> Acetyl-CoA + CO2 + NADPH + H+ (R00706, EC 1.2.1.18). Catalysed by malonate-semialdehyde dehydrogenase (acetylating) / methylmalonate-semialdehyde dehydrogenase: FFM53_009210.
- Glycerone phosphate => D-Glyceraldehyde 3-phosphate. D-Glyceraldehyde 3-phosphate <=> Glycerone phosphate (R01015, EC 5.3.1.1). Catalysed by triosephosphate isomerase (TIM): FFM53_001020.
- myo-Inositol 4-phosphate => myo-Inositol. myo-Inositol 4-phosphate + H2O <=> myo-Inositol + Orthophosphate (R01186, EC 3.1.3.25). Catalysed by myo-inositol-1(or 4)-monophosphatase: FFM53_008660, FFM53_017080, FFM53_033860, FFM53_034055.
- 1D-chiro-Inositol <=> 1-Keto-D-chiro-inositol. 1D-chiro-Inositol + NAD+ <=> 1-Keto-D-chiro-inositol + NADH + H+ (R09951, EC 1.1.1.369). Catalysed by myo-inositol 2-dehydrogenase / D-chiro-inositol 1-dehydrogenase: FFM53_008925, iolG, FFM53_032405.
- 1-Keto-D-chiro-inositol <=> 2,4,6/3,5-Pentahydroxycyclohexanone (R09952, EC 5.3.99.11). Catalysed by 2-keto-myo-inositol isomerase: FFM53_030935.
